MapMan bin: Multi-process regulation > phosphatidylinositol and inositol phosphate system > biosynthesis > phosphatidylinositol kinase activities
Species: Medicago truncatula
Database: MapMan bin assignment (PLAZA 5.0)
Identifier: 27.5.1.4
Parent bin: Multi-process regulation > phosphatidylinositol and inositol phosphate system > biosynthesis
Child terms with annotated genes: Multi-process regulation > phosphatidylinositol and inositol phosphate system > biosynthesis > phosphatidylinositol kinase activities > phosphatidylinositol 3-kinase (VPS34) (1); Multi-process regulation > phosphatidylinositol and inositol phosphate system > biosynthesis > phosphatidylinositol kinase activities > phosphatidylinositol 4-kinase activities (10); Multi-process regulation > phosphatidylinositol and inositol phosphate system > biosynthesis > phosphatidylinositol kinase activities > phosphatidylinositol 4-phosphate 5-kinase (PIP5K) (11); Multi-process regulation > phosphatidylinositol and inositol phosphate system > biosynthesis > phosphatidylinositol kinase activities > phosphatidylinositol 3-phosphate 5-kinase (FAB1) (4); Multi-process regulation > phosphatidylinositol and inositol phosphate system > biosynthesis > phosphatidylinositol kinase activities > phosphatidylinositol 3,5-bisphosphate biosynthesis scaffold protein (VAC14) (3)

Multi-process regulation > phosphatidylinositol and inositol phosphate system > biosynthesis > phosphatidylinositol kinase activities > phosphatidylinositol 3-kinase (VPS34) (1):
Medtr5g034120

Multi-process regulation > phosphatidylinositol and inositol phosphate system > biosynthesis > phosphatidylinositol kinase activities > phosphatidylinositol 4-kinase activities (10):
- Medtr0009s0120
- Medtr8g027610
- Medtr8g066090
- Medtr7g117395
- Medtr3g116250
- Medtr8g093570
- Medtr5g009120
- Medtr7g017360
- Medtr8g099565
- Medtr3g091400

Multi-process regulation > phosphatidylinositol and inositol phosphate system > biosynthesis > phosphatidylinositol kinase activities > phosphatidylinositol 4-phosphate 5-kinase (PIP5K) (11):
- Medtr3g014650
- Medtr8g039100
- Medtr1g062740
- Medtr3g005910
- Medtr3g097260
- Medtr8g088930
- Medtr3g073100
- Medtr7g089950
- Medtr8g095170
- Medtr5g459450
- Medtr1g050740

Multi-process regulation > phosphatidylinositol and inositol phosphate system > biosynthesis > phosphatidylinositol kinase activities > phosphatidylinositol 3-phosphate 5-kinase (FAB1) (4):
Medtr1g097110, Medtr4g085090, Medtr4g124590, Medtr8g023080

Multi-process regulation > phosphatidylinositol and inositol phosphate system > biosynthesis > phosphatidylinositol kinase activities > phosphatidylinositol 3,5-bisphosphate biosynthesis scaffold protein (VAC14) (3):
- Medtr1g032110
- Medtr1g033440
- Medtr8g105270
